Teichoic acid biosynthesis - Bacteroides faecis
KEGG pathway bfe00552
Organism: Bacteroides faecis (Prokaryotes > Bacteria > Bacteroidota > Bacteroides)
Projected from a reference pathway through KEGG orthologs, so not all of it need apply to this organism.
Only part of this genome's gene assignments is listed here.
Class: Metabolism > Glycan biosynthesis and metabolism

Teichoic acids (TAs) are a class of cell surface glycopolymers found in the cell wall of Gram-positive bacteria. They are anionic polymers consisting of glycerol phosphate (GroP) or ribitol phosphate (RboP) repeat units linked by phosphodiester bonds. There are two types of teichoic acids: wall teichoic acid (WTA), which is attached to peptidoglycan by a disaccharide linkage unit, and lipoteichoic acid (LTA), which is attached to the plasma membrane by the Glc-DAG anchor. The repat units of both WTA and LTA may further be modified by glycosyl residues and/or D-alanine esters, generating structural variations.

## Reactions
di-trans,poly-cis-Undecaprenyl diphosphate => di-trans,poly-cis-Undecaprenyl phosphate. di-trans,poly-cis-Undecaprenyl diphosphate + H2O <=> di-trans,poly-cis-Undecaprenyl phosphate + Orthophosphate (R05627, EC 3.6.1.27). Catalysed by undecaprenyl-diphosphatase: K6V30_04625; undecaprenyl-diphosphatase: lpxF (K6V30_22670).
UDP-2-acetamido-4-dehydro-2,6-dideoxyglucose => UDP-AATGal. UDP-2-acetamido-4-dehydro-2,6-dideoxyglucose + L-Glutamate <=> UDP-AATGal + 2-Oxoglutarate (R12906, EC 2.6.1.-). Catalysed by UDP-4-amino-4,6-dideoxy-N-acetyl-beta-L-altrosamine / UDP-2-acetamido-4-dehydro-2,6-dideoxyglucose transaminase: K6V30_24355.
